Organism: Campylobacter hominis ATCC BAA-381. Proteins placed by automatic annotation (unreviewed entries).

Other members. Genes: psd (CHAB381_1384, A7I342)

Pathway: phosphatidylethanolamine biosynthesis (phospholipid metabolism) in Campylobacter hominis ATCC BAA-381.
